Organism: Luteibacter rhizovicinus DSM 16549 LJ96, genome GCF_001887595.1 (Gammaproteobacteria); 9 of 11 orthologous groups of one pathway present.

- Gdh, Glucose 1-dehydrogenase (COG1063; EC 1.1.1.47): BJI69_RS00440 (WP_181016735.1, 344 aa), BJI69_RS20900 (WP_046965866.1, 387 aa)
- Gld, Glucose 1-dehydrogenase (COG2303; EC 1.1.5.9): BJI69_RS17155 (WP_046969661.1, 552 aa), BJI69_RS17915 (WP_046967730.1, 563 aa), BJI69_RS20050 (WP_071925044.1, 359 aa), BJI69_RS20055 (WP_071925045.1, 131 aa), BJI69_RS21140 (WP_046969580.1, 543 aa)
- Gnl, Gluconolactonase (COG3386; EC 3.1.1.17): BJI69_RS09315 (WP_046968189.1, 293 aa)
- GntK, Gluconate kinase (COG3265; EC 2.7.1.12): BJI69_RS09090 (WP_244465282.1, 170 aa)
- GntF, Gluconate kinase (COG1070; EC 2.7.1.12): BJI69_RS04115 (WP_046967069.1, 495 aa)
- Gad, Gluconate dehydratase (COG4948; EC 4.2.1.39): BJI69_RS03425 (WP_046968817.1, 363 aa), BJI69_RS09300 (WP_046968192.1, 383 aa), BJI69_RS19475 (WP_046967523.1, 336 aa)
- CutA, Glyceraldehyde dehydrogenase large chain (COG1529; EC 1.2.99.8): BJI69_RS02380 (WP_244465309.1, 735 aa), BJI69_RS02855 (WP_046969449.1, 758 aa), BJI69_RS06855 (WP_125903003.1, 757 aa), BJI69_RS07095 (WP_046965910.1, 732 aa)
- CutB, Glyceraldehyde dehydrogenase medium chain (COG1319; EC 1.2.99.8): BJI69_RS02375 (WP_046968656.1, 330 aa), BJI69_RS07100 (WP_046965911.1, 319 aa)
- CutC, Glyceraldehyde dehydrogenase small chain (COG2080; EC 1.2.99.8): BJI69_RS02370 (WP_244465313.1, 181 aa), BJI69_RS02850 (WP_078022984.1, 181 aa), BJI69_RS06860 (WP_046965790.1, 164 aa), BJI69_RS07105 (WP_046965912.1, 212 aa)
Not found in this genome: GckA (COG2379), GarK (COG1929)

Pathway or system: Non-phosphorylated Entner-Doudoroff pathway.
